Organism: Intrasporangium chromatireducens Q5-1. Proteins placed by automatic annotation (unreviewed entries).

Member: purine-nucleoside phosphorylase (EC 2.4.2.1). Genes: N864_11050 (W9GQR3)
  a purine D-ribonucleoside + phosphate = a purine nucleobase + alpha-D-ribose 1-phosphate [RHEA:19805]
Member: purine-nucleoside phosphorylase (EC 2.4.2.1). Genes: N864_07400 (W9GGA6), N864_05635 (W9GLX3)
  a purine 2'-deoxy-D-ribonucleoside + phosphate = a purine nucleobase + 2-deoxy-alpha-D-ribose 1-phosphate [RHEA:36431]

Pathway: purine nucleoside salvage (purine metabolism) in Intrasporangium chromatireducens Q5-1.
